MapMan bin: Solute transport > carrier-mediated transport > choline transporter (CHER/CTL1)
Species: Trochodendron aralioides
Database: MapMan bin assignment (PLAZA 5.0)
Identifier: 24.2.25
Parent bin: Solute transport > carrier-mediated transport

Genes assigned to this bin (3):
- TAR624G0482
- TAR626G0399
- TAR626G1858
